Organism: Brenneria corticis. Proteins placed by automatic annotation (unreviewed entries).

Member: dTDP-4-dehydrorhamnose reductase (EC 1.1.1.133). Genes: rfbD (DDT56_15210, A0A2U1TVH3)
  dTDP-beta-L-rhamnose + NADP(+) = dTDP-4-dehydro-beta-L-rhamnose + NADPH + H(+) [RHEA:21796]
Member: UDP-N-acetylglucosamine--undecaprenyl-phosphate N-acetylglucosaminephosphotransferase (EC 2.7.8.33). Genes: wecA (DDT56_23355, A0A2U1TK04), wecA (DDT56_12315, A0A2U1TZ49)
  di-trans,octa-cis-undecaprenyl phosphate + UDP-N-acetyl-alpha-D-glucosamine = N-acetyl-alpha-D-glucosaminyl-di-trans,octa-cis-undecaprenyl diphosphate + UMP [RHEA:28090]

Pathway: LPS O-antigen biosynthesis (bacterial outer membrane biogenesis) in Brenneria corticis.
